MapMan bin: Multi-process regulation > RAM (Regulation of Ace2 and Morphogenesis) signalling > protein kinase component (NDR)
Species: Beta vulgaris subsp. vulgaris
Database: MapMan bin assignment (MapMan store resource 534)
Identifier: 27.12.1
Parent bin: Multi-process regulation > RAM (Regulation of Ace2 and Morphogenesis) signalling

Genes assigned to this bin (3):
- bv5_121250_mzji
- bv2_034320_pkgi
- bv3_048900_hjga
